Upstream protein: Bcar1
Organism: Rattus norvegicus (translated from human by orthology)
Modification: phosphorylation
Evidence: text mining, prediction, high-throughput screens or automatic expansion of pathway diagrams; not curated as such by hand; the effect may be indirect

Proteins and sites reported downstream:
- Ptk2: Tyr861 [REACH; PMID 30866434]
- Pxn: Tyr31 [REACH; PMID 30462668]